Organism: Mus musculus (translated from human by orthology)
Evidence: text mining, prediction, high-throughput screens or automatic expansion of pathway diagrams; not curated as such by hand

Text-mined or predicted regulation:
- Esr1 (Estrogen receptor) regulates transcription of [this gene product] [HTRIdb, PAZAR, DoRothEA confidence D; PMID 18414489]
- Transcription factors without a cited paper, each regulates transcription of [this gene product]: Ctcf, Egr1, Ets1, Foxa1, Foxp1, Hnf4a, Mitf, Stat1, Tfap2c [PAZAR, DoRothEA confidence D]; E2f6, Kdm5b, Klf9, Mbd3, Mnt, Neurod1, Nr2f1, Prdm14, Thap1, Zhx1 [ReMap, DoRothEA confidence D]; Srebf2 [ARACNe-GTEx, ReMap, DoRothEA confidence C]

Target: Celsr2
Identifier: Q9R0M0
Protein name: Cadherin EGF LAG seven-pass G-type receptor 2